One subsystem of Gut microbiome atlas model msp_0348, a genome-scale metabolic model of unclassified Catabacter (metagenomic species pangenome msp_0348): 20 reactions.
The model file names no subsystems; reactions are grouped by the subsystem or pathway that their identifiers have in BiGG, VMH, KEGG or MetaCyc, so a group may be only a fragment of its pathway.

- L-Arginine + H+ → CO2 + Agmatine in the cytosol. L-Arginine carboxy-lyase (EC 4.1.1.19), no gene assigned.
- H2O + 2 H+ + N-Carbamoylputrescine → CO2 + NH3 + Putrescine in the cytosol. N-Carbamoylputrescine amidohydrolase (EC 3.5.1.53), no gene assigned.
- Acetyl-CoA + Putrescine → CoA + H+ + N-Acetylputrescine in the cytosol. Acetyl-CoA:alkane-alpha,omega-diamine N-acetyltransferase (EC 2.3.1.57), no gene assigned.
- NAD + L-Proline ⇌ NADH + H+ + 1-Pyrroline-5-carboxylate in the cytosol. L-Proline:NAD+ 5-oxidoreductase (EC 1.5.1.2), no gene assigned.
- NADP + L-Proline ⇌ NADPH + H+ + 1-Pyrroline-5-carboxylate in the cytosol. L-Proline:NADP+ 5-oxidoreductase (EC 1.5.1.2), no gene assigned.
- H2O + Creatinine → Creatine in the cytosol. Creatinine amidohydrolase (EC 3.5.2.10), no gene assigned.
- H2O + NADP + 4-Aminobutanal → NADPH + 2 H+ + GABA in the cytosol. 4-Aminobutyraldehyde:NAD+ oxidoreductase (EC 1.2.1.3), no gene assigned.
- 2-Oxoglutarate + N-Acetylornithine ⇌ L-Glutamate + 2-Acetamido-5-oxopentanoate in the cytosol. N2-Acetyl-L-ornithine:2-oxoglutarate aminotransferase (EC 2.6.1.11), no gene assigned.
- ATP + L-Glutamate + H+ ⇌ ADP + L-Glutamyl 5-phosphate in the cytosol. ATP:L-glutamate 5-phosphotransferase (EC 2.7.2.11), no gene assigned.
- NADP + Phosphate + L-Glutamate5-semialdehyde ⇌ NADPH + L-Glutamyl 5-phosphate in the cytosol. L-Glutamate-5-semialdehyde:NADP+ 5-oxidoreductase (phosphorylationg) (EC 1.2.1.41), no gene assigned.
- L-Glutamate + N-Acetylornithine ⇌ Ornithine + N-Acetyl-L-glutamate in the cytosol. N2-Acetyl-L-ornithine:L-glutamate N-acetyltransferase (EC 2.3.1.35), no gene assigned.
- Ornithine + H+ → CO2 + Putrescine in the cytosol. L-Ornithine carboxy-lyase (EC 4.1.1.17), no gene assigned.
- Ornithine + Carbamoylphosphate → Phosphate + 2 H+ + Citrulline in the cytosol. Carbamoyl-phosphate:L-ornithine carbamoyltransferase (EC 2.1.3.3), no gene assigned.
- ATP + H+ + N-Acetyl-L-glutamate ⇌ ADP + n-acetylglutamyl-phosphate in the cytosol. ATP:N-acetyl-L-glutamate 5-phosphotransferase (EC 2.7.2.8), no gene assigned.
- NADP + Phosphate + 2-Acetamido-5-oxopentanoate ⇌ NADPH + n-acetylglutamyl-phosphate in the cytosol. N-Acetyl-L-glutamate-5-semialdehyde:NADP+ 5-oxidoreductase (EC 1.2.1.38), no gene assigned.
- H2O + NAD + 4-Aminobutanal → NADH + 2 H+ + GABA in the cytosol. 4-aminobutanal:NAD+ 1-oxidoreductase (EC 1.2.1.19, 1.2.1.3), no gene assigned.
- H2O + 4-Guanidinobutanamide → NH3 + 4-Guanidinobutanoate in the cytosol. 4-Guanidinobutanamide amidohydrolase (EC 3.5.1.4), no gene assigned.
- NAD + trans-4-Hydroxy-L-proline ⇌ NADH + H+ + 3-Hydroxy-L-1-pyrroline-5-carboxylate in the cytosol. trans-4-Hydroxy-L-proline:NAD+ 5-oxidoreductase (EC 1.5.1.2, 1.5.1.12), no gene assigned.
- NADP + trans-4-Hydroxy-L-proline ⇌ NADPH + H+ + 3-Hydroxy-L-1-pyrroline-5-carboxylate in the cytosol. trans-4-Hydroxy-L-proline:NADP+ 5-oxidoreductase (EC 1.5.1.2, 1.5.1.12), no gene assigned.
- H2O + NAD + N4-Acetylaminobutanal → NADH + 2 H+ + 4-Acetamidobutanoate in the cytosol. N4-Acetylaminobutanal:NAD+ oxidoreductase (EC 1.2.1.3), no gene assigned.

Subsystem: Arginine and proline metabolism